# Vesicle trafficking > post-Golgi trafficking > vesicle tethering > RAB-GTPase activities > G-class RAB GTPase

Organism: Selaginella moellendorffii
Source: MapMan bin assignment (PLAZA 5.0)

Genes assigned to this bin (1):
- SMO144G0160

Identifier: 22.3.4.1.7
Parent bin: Vesicle trafficking > post-Golgi trafficking > vesicle tethering > RAB-GTPase activities
